Phosphatidylinositol phosphate biosynthesis in Streptomyces luteoverticillatus

Class: Phospholipid metabolism. Proteins placed by automatic annotation (unreviewed entries).

Member. Genes: EKH77_05690 (A0A3S9PEN5)
  1,2-di-(9Z-octadecenoyl)-sn-glycero-3-cytidine-5'-diphosphate + 1D-myo-inositol 3-phosphate = 1,2-di-(9Z-octadecenoyl)-sn-glycero-3-phospho-(1D-myo-inositol-3-phosphate) + CMP + H(+) [RHEA:61216]
  a CDP-1,2-diacyl-sn-glycerol + 1D-myo-inositol 3-phosphate = a 1,2-diacyl-sn-glycero-3-phospho-(1D-myo-inositol-3-phosphate) + CMP + H(+) [RHEA:60504]
